L-arginine biosynthesis II (acetyl cycle) in Scytosiphon promiscuus
Subsystem of fwgem Scytosiphon promiscuus MALE, a genome-scale metabolic model of Scytosiphon promiscuus. It holds 9 reactions and 16 genes.

- N-acetyl-L-ornithine + 2-oxoglutarate <=> L-glutamate + N-acetyl-L-glutamate 5-semialdehyde in the cytosol. N2-Acetyl-L-ornithine:2-oxoglutarate aminotransferase, encoded by (S_promiscuus_M_contig19_4344_1) or (S_promiscuus_M_contig4_12027_1).
- N-acetyl-L-glutamate 5-semialdehyde + NADP+ + phosphate <=> H+ + N-acetylglutamyl-phosphate + NADPH in the cytosol. N-Acetyl-L-glutamate-5-semialdehyde:NADP+ 5-oxidoreductase, encoded by (S_promiscuus_M_contig19_4357_1) or (S_promiscuus_M_contig34_10779_1).
- N-acetyl-L-glutamate + ATP <=> N-acetylglutamyl-phosphate + ADP in the cytosol. ATP:N-acetyl-L-glutamate 5-phosphotransferase, encoded by S_promiscuus_M_contig34_10779_1.
- L-glutamate + N-acetyl-L-ornithine => N-acetyl-L-glutamate + L-ornithine in the cytosol. N2-Acetyl-L-ornithine:L-glutamate N-acetyltransferase, encoded by (S_promiscuus_M_contig26_7733_1) or (S_promiscuus_M_contig8_18011_1).
- L-glutamate + acetyl-CoA <=> H+ + N-acetyl-L-glutamate + CoA in the cytosol. Acetyl-CoA:L-glutamate N-acetyltransferase, encoded by (S_promiscuus_M_contig31_9921_1) or (S_promiscuus_M_contig4_12073_1) or (S_promiscuus_M_contig8_18011_1) or (S_promiscuus_M_contig26_7733_1).
- L-ornithine + carbamoyl phosphate <=> H+ + L-citrulline + phosphate in the cytosol. Carbamoyl-phosphate:L-ornithine carbamoyltransferase, encoded by (S_promiscuus_M_contig26_7739_1) or (S_promiscuus_M_contig23_6802_1).
- L-aspartate + L-citrulline + ATP => H+ + L-arginino-succinate + diphosphate + AMP in the cytosol. L-Citrulline:L-aspartate ligase (AMP-forming), encoded by S_promiscuus_M_contig36_11208_1.
- L-arginino-succinate <=> L-arginine + fumarate in the cytosol. N-(L-Argininosuccinate) arginie-lyase, encoded by S_promiscuus_M_contig5_14399_1.
- 2 ATP + L-glutamine + hydrogencarbonate + H2O => L-glutamate + carbamoyl phosphate + 2 ADP + phosphate + 2 H+ in the cytosol. Carbon-dioxide:L-glutamine amido-ligase (ADP-forming,, encoded by (S_promiscuus_M_contig9_19091_1) or (S_promiscuus_M_contig22_6524_1) or (S_promiscuus_M_contig21_6160_1) or (S_promiscuus_M_contig30_9795_1).

Genes: S_promiscuus_M_contig34_10779_1, S_promiscuus_M_contig19_4344_1, S_promiscuus_M_contig4_12027_1, S_promiscuus_M_contig5_14399_1, S_promiscuus_M_contig36_11208_1, S_promiscuus_M_contig9_19091_1, S_promiscuus_M_contig22_6524_1, S_promiscuus_M_contig21_6160_1, S_promiscuus_M_contig30_9795_1, S_promiscuus_M_contig26_7733_1, S_promiscuus_M_contig8_18011_1, S_promiscuus_M_contig19_4357_1, S_promiscuus_M_contig31_9921_1, S_promiscuus_M_contig4_12073_1, S_promiscuus_M_contig26_7739_1, S_promiscuus_M_contig23_6802_1